# Protein biosynthesis > ribosome biogenesis > large ribosomal subunit (LSU) > LSU processome > 60S ribosomal subunit cytoplasmic maturation > maturation factor (GDP1)

Organism: Secale cereale
Source: MapMan bin assignment (PLAZA 5.0)

Genes assigned to this bin (2):
- GWHGASIY042381
- GWHGASIY029853

Identifier: 17.1.2.2.3.7
Parent bin: Protein biosynthesis > ribosome biogenesis > large ribosomal subunit (LSU) > LSU processome > 60S ribosomal subunit cytoplasmic maturation
